Organism: Cardamine hirsuta
Source: MapMan bin assignment (PLAZA 5.0)

Genes assigned to this bin (1):
- CARHR278650

MapMan bin: Protein biosynthesis > organelle machinery > mitochondrial ribosome > large ribosomal subunit proteome > component mtRPL15
Identifier: 17.7.1.1.14
Parent bin: Protein biosynthesis > organelle machinery > mitochondrial ribosome > large ribosomal subunit proteome
